2763670.3 (emmamglass/ProbioticsAndWomensHealth): Nicotinate and nicotinamide metabolism
Organism: Coprococcus hominis (ex Arizal et al. 2022)
15 reactions and 15 genes.
The model file names no subsystems; reactions are grouped by the subsystem or pathway that their identifiers have in BiGG, VMH, KEGG or MetaCyc, so a group may be only a fragment of its pathway.
The model names genes by KEGG entries, such as fbu:UJ101_01611. These are probably homologs, not this organism's own genes.

1. NAD diphosphatase, EC 3.6.1.22, 3.6.1.9
   H2O + NAD → Nicotinamide ribonucleotide + AMP + 2 H+  (cytosol)
   Genes: fbu:UJ101_01611 or cno:NT01CX_0807

2. Nicotinamide-D-ribonucleotide amidohydrolase, EC 3.5.1.42
   H2O + Nicotinamide ribonucleotide ⇌ NH3 + Nicotinate ribonucleotide  (cytosol)
   Genes: coo:CCU_29230

3. Nicotinate Phosphoribosyltransferase, EC 2.4.2.11
   Nicotinate ribonucleotide + PPi ⇌ Niacin + PRPP  (cytosol)
   Genes: cac:CA_C1780 or aaxa:NCTC10138_01451

4. Nicotinate D-ribonucleoside:orthophosphate ribosyltransferase, EC 2.4.2.1
   Nicotinate D-ribonucleoside + Phosphate ⇌ H+ + Niacin + Ribose 1-phosphate  (cytosol)
   Genes: rgn:RGna_07655

5. Nicotinamidase, EC 3.5.1.19, 3.5.1.4
   H2O + Nicotinamide ⇌ NH3 + Niacin  (cytosol)
   Genes: coo:CCU_14160

6. N-Ribosylnicotinamide:orthophosphate ribosyltransferase, EC 2.4.2.1
   N-Ribosylnicotinamide + Phosphate ⇌ Nicotinamide + H+ + Ribose 1-phosphate  (cytosol)
   Genes: rgn:RGna_07655

7. Deamino-NAD+ nucleotidohydrolase, EC 3.6.1.22, 3.6.1.9
   Deamido-NAD + H2O ⇌ AMP + 2 H+ + Nicotinate ribonucleotide  (cytosol)
   Genes: fbu:UJ101_01611 or cno:NT01CX_0807

8. Atp:Nicotinamide-Nucleotide Adenylyltransferase, Nucleus, EC 2.7.7.1, 2.7.7.18
   ATP + Nicotinate ribonucleotide → PPi + Deamido-NAD  (cytosol)
   Genes: arf:AR1Y2_2114 or bfi:CIY_18840 or mul:MUL_3692

9. Nad(+) Synthase (Glutamine-Hydrolysing), EC 6.3.5.1
   H2O + ATP + L-Glutamine + Deamido-NAD → NAD + PPi + AMP + L-Glutamate + 2 H+  (cytosol)
   Genes: ruj:E5Z56_06000

10. Nicotinate D-ribonucleotide phosphohydrolase, EC 3.1.3.5
   H2O + Nicotinate ribonucleotide → Phosphate + Nicotinate D-ribonucleoside  (cytosol)
   Genes: gpa:GPA_27650

11. Atp:Nicotinamide-Nucleotide Adenylyltransferase, Nucleus, EC 2.7.7.1, 2.7.7.18
   ATP + Nicotinamide ribonucleotide ⇌ NAD + PPi  (cytosol)
   Genes: arf:AR1Y2_2114 or bfi:CIY_18840 or mul:MUL_3692

12. Nicotinamide ribonucleotide phosphohydrolase, EC 3.1.3.5
   H2O + Nicotinamide ribonucleotide ⇌ Phosphate + N-Ribosylnicotinamide  (cytosol)
   Genes: gpa:GPA_27650

13. L-Aspartate Oxidase, EC 1.4.3.16
   O2 + L-Aspartate → H2O2 + Iminoaspartate  (cytosol)
   Genes: rim:ROI_23660

14. Quinolinate Synthase, EC 2.5.1.72
   Glycerone-phosphate + Iminoaspartate → Quinolinate + 2 H2O + Phosphate + H+  (cytosol)
   Genes: rho:RHOM_14835

15. Rxnbwi-19.X, EC 2.7.1.23
   ATP + NAD ⇌ NADP + ADP + H+  (cytosol)
   Genes: coo:CCU_06890